Organism: Certhia brachydactyla. Proteins placed by automatic annotation (unreviewed entries).

Sub-pathway: AMP from adenine
Step 1 of 1: adenine phosphoribosyltransferase (EC 2.4.2.7). Genes: Aprt (CERBRA_R12263, A0A7L1W6A9)
  AMP + diphosphate = 5-phospho-alpha-D-ribose 1-diphosphate + adenine [RHEA:16609]

Sub-pathway: AMP from adenosine
Step 1 of 1: adenosine kinase (EC 2.7.1.20). Genes: Adk (CERBRA_R13723, A0A7L1WVV3)
  adenosine + ATP = AMP + ADP + H(+) [RHEA:20824]

Pathway: AMP biosynthesis via salvage pathway (purine metabolism) in Certhia brachydactyla.
